Protein biosynthesis > organelle machinery > mitochondrial ribosome biogenesis > large ribosomal subunit proteome > component mL105
Zea mays, MapMan bin assignment (MapMan store resource 537)

Identifier: 17.6.1.2.41
Parent bin: Protein biosynthesis > organelle machinery > mitochondrial ribosome biogenesis > large ribosomal subunit proteome

Genes assigned to this bin (7):
- LOC100276972 (uncharacterized LOC100276972)
- LOC103639698 (uncharacterized LOC103639698)
- LOC103641175 (uncharacterized LOC103641175)
- LOC103648537 (tubulin alpha chain)
- Zm00001d010968
- Zm00001d020015
- Zm00001d031541
